Telomere C-strand (Lagging Strand) Synthesis

Organism: Rattus norvegicus
Source: Reactome R-RNO-174417; GO: telomere maintenance via semi-conservative replication (GO:0032201)

Inferred computationally, by protein orthology, from the curated human pathway; names of forms and residue numbers follow that pathway's proteins.

References, PMID: 15189140

Parent pathway: Extension of Telomeres
Child pathways:
- Telomere C-strand synthesis initiation (followed by: Polymerase switching on the C-strand of the telomere)
- Polymerase switching on the C-strand of the telomere (followed by: Processive synthesis on the C-strand of the telomere)
- Processive synthesis on the C-strand of the telomere

Steps in order:

Step 1. Disassociation of Processive Complex and Completed Telomere End
Equation: Processive complex loaded on telomere:ligated C-strand Okazaki fragments => PCNA homotrimer + DNA Polymerase delta tetramer + Extended And Processed Telomere End
Location: nucleoplasm
Where:
  Processive complex loaded on telomere:ligated C-strand Okazaki fragments = complex of ligated C-strand Okazaki fragment, PCNA homotrimer, polynucleotide, DNA Polymerase delta tetramer, Shelterin complex
  PCNA homotrimer = complex of 3 PCNA
  DNA Polymerase delta tetramer = complex of POLD3, POLD4, POLD1, POLD2
  Shelterin complex = complex of ACD, 2 Terf2ip, TERF2 homodimer, POT1, TERF1 homodimer, Q5XIB8
  TERF2 homodimer = complex of 2 TERF2
  TERF1 homodimer = complex of 2 Q5EB98
  Extended And Processed Telomere End = complex of ligated C-strand Okazaki fragment, polynucleotide, Shelterin complex
References, PMID: 15007108, 17512402
Follows, from another pathway: Joining of adjacent Okazaki fragments of the C-strand (in Processive synthesis on the C-strand of the telomere)

Genes (sub-pathways included) (34): Acd, Blm, Chtf18, Chtf8, Ctc1, Dna2, Dscc1, Fen1, Lig1, Pcna, Pola1, Pola2, Pold1, Pold2, Pold3, Pold4, Pot1, Prim1, Prim2, Q5EB98, Q5XIB8, Rfc1, Rfc2, Rfc3, Rfc4, Rfc5, Rpa1, Rpa2, Rpa3, Stn1, Ten1, Terf2, Terf2ip, Wrn